Biotin biosynthesis in Aspergillus thermomutatus

Class: Cofactor biosynthesis. Proteins placed by automatic annotation (unreviewed entries).

Other members. Genes: BIO2 (CDV56_105807, A0A397GB34), CDV56_105534 (A0A397GEH0)
